# Glycosylphosphatidylinositol (GPI)-anchor biosynthesis - Capsicum annuum (peppers)
KEGG pathway cann00563
Organism: Capsicum annuum (peppers) (Eukaryotes > Plants > Eudicots > Nightshade family)
The steps and any description are KEGG's general ones. This genome's genes are matched to them by orthology.
Class: Metabolism > Glycan biosynthesis and metabolism

## GPI-anchor biosynthesis, core oligosaccharide (module M00065, partly present)
1) 1-Phosphatidyl-D-myo-inositol => (GlcNAc)1 (Ino-P)1. UDP-N-acetyl-D-glucosamine + 1-Phosphatidyl-D-myo-inositol <=> UDP + G00143 (R05916, EC 2.4.1.198). Catalysed by phosphatidylinositol N-acetylglucosaminyltransferase subunit A: 107863855; phosphatidylinositol N-acetylglucosaminyltransferase subunit H: 107858489; phosphatidylinositol N-acetylglucosaminyltransferase subunit C: 107859681; phosphatidylinositol N-acetylglucosaminyltransferase subunit Q: 107869996; phosphatidylinositol N-acetylglucosaminyltransferase subunit P: 107844274; dolichol phosphate-mannose biosynthesis regulatory protein: 107850697, 107872871.
2) (GlcNAc)1 (Ino-P)1 => (GlcN)1 (Ino-P)1. G00143 + H2O <=> G00144 + Acetate (R05917, EC 3.5.1.89). Catalysed by N-acetylglucosaminylphosphatidylinositol deacetylase: 107854389, 107860255.
3) (GlcN)1 (Ino-P)1 => (GlcN)1 (Ino(acyl)-P)1. G00144 + Palmitoyl-CoA <=> G00145 + CoA (R05918, EC 2.3.-.-). Catalysed by glucosaminylphosphatidylinositol acyltransferase: 107870790.
4) (GlcN)1 (Ino(acyl)-P)1 => (GlcN)1 (Ino(acyl)-P)1 (Man)1. Dolichyl phosphate D-mannose + G00145 <=> Dolichyl phosphate + G00146 (R05919, EC 2.4.1.-). Catalysed by GPI mannosyltransferase 1 subunit M: 107859837; GPI mannosyltransferase 1 subunit X: 107857023.
5) (GlcN)1 (Ino(acyl)-P)1 (Man)1 <=> (GlcN)1 (Ino(acyl)-P)1 (Man)2. G00146 + Dolichyl phosphate D-mannose <=> G13128 + Dolichyl phosphate (R12350, EC 2.4.1.-). Catalysed by GPI mannosyltransferase 2: 107873911.
6) (GlcN)1 (Ino(acyl)-P)1 (Man)2 <=> (GlcN)1 (Ino(acyl)-P)1 (Man)2 (EtN)1 (P)1. G13128 + Phosphatidylethanolamine <=> G00148 + 1,2-Diacyl-sn-glycerol (R12351, EC 2.7.-.-). Catalysed by GPI ethanolamine phosphate transferase 1: 107860608.
7) (GlcN)1 (Ino(acyl)-P)1 (Man)2 (EtN)1 (P)1 => (GlcN)1 (Ino(acyl)-P)1 (Man)3 (EtN)1 (P)1. Dolichyl phosphate D-mannose + G00148 <=> Dolichyl phosphate + G00149 (R05922, EC 2.4.1.-). Catalysed by GPI mannosyltransferase 3: 107854245.
8) (GlcN)1 (Ino(acyl)-P)1 (Man)3 (EtN)1 (P)1 => (GlcN)1 (Ino(acyl)-P)1 (Man)3 (EtN)2 (P)2. Phosphatidylethanolamine + G00149 <=> 1,2-Diacyl-sn-glycerol + G13044 (R08107, EC 2.7.-.-). Catalysed by GPI ethanolamine phosphate transferase 2/3 subunit F: 107851894, 107862054; GPI ethanolamine phosphate transferase 3 subunit O: 107848032.
9) (GlcN)1 (Ino(acyl)-P)1 (Man)3 (EtN)2 (P)2 => (GlcN)1 (Ino(acyl)-P)1 (Man)3 (EtN)3 (P)3. Phosphatidylethanolamine + G13044 <=> 1,2-Diacyl-sn-glycerol + G13152 (R12702, EC 2.7.-.-). Catalysed by GPI ethanolamine phosphate transferase 2/3 subunit F: 107851894, 107862054; ethanolamine phosphate transferase 2 subunit G: 107851025, 124885465.

## GPI-anchor remodeling (module M00983, partly present)
1) C22970 => C22971. C22970 + H2O <=> C22971 + Hexadecanoic acid (R13398, EC 3.-.-.-). Catalysed by GPI inositol-deacylase: 107860723.
2) C22971 => C22963. C22971 + H2O <=> C22963 + Ethanolamine phosphate (R13399, EC 3.1.-.-). Catalysed by ethanolamine phosphate phosphodiesterase: 107850820.
3) C22963 => C22964. C22963 + H2O <=> C22964 + Unsaturated fatty acid (R13394, EC 3.1.1.-). Catalysed by post-GPI attachment to proteins factor 3: 107853463, 107865125, 107870485.
4) C22964 => C22965. Reaction R13396. No gene is listed for this step.

## Further reactions
- (GlcN)1 (Ino(acyl)-P)1 (Man)4 (EtN)1 (P)1 + Phosphatidylethanolamine => (GlcN)1 (Ino(acyl)-P)1 (Man)4 (EtN)2 (P)2. Phosphatidylethanolamine + G00140 <=> 1,2-Diacyl-sn-glycerol + G00141 (R05923, EC 2.7.-.-). Catalysed by GPI ethanolamine phosphate transferase 2/3 subunit F: 107851894, 107862054; GPI ethanolamine phosphate transferase 3 subunit O: 107848032.
- (GlcN)1 (Ino(acyl)-P)1 (Man)4 (EtN)2 (P)2 + Phosphatidylethanolamine => (GlcN)1 (Ino(acyl)-P)1 (Man)4 (EtN)3 (P)3. Phosphatidylethanolamine + G00141 <=> 1,2-Diacyl-sn-glycerol + G00151 (R05924, EC 2.7.-.-). Catalysed by GPI ethanolamine phosphate transferase 2/3 subunit F: 107851894, 107862054; ethanolamine phosphate transferase 2 subunit G: 107851025, 124885465.
- C22972 => Hexadecanoic acid + C22966. C22972 + H2O <=> C22966 + Hexadecanoic acid (R12687, EC 3.-.-.-). Catalysed by GPI inositol-deacylase: 107860723.

## Other genes on the map
- 107858818: glycosylphosphatidylinositol anchor attachment 1 protein [K05289]
- 107870226: putative GPI-anchor transamidase isoform X1 [K05290]
- 107845456: putative GPI-anchor transamidase isoform X1 [K05290]
- 107842733: GPI transamidase component PIG-S isoform X1 [K05291]
- 124885384: GPI transamidase component PIG-S-like [K05291]
- 107842663: GPI transamidase component PIG-T [K05292]
- 107865877: phosphatidylinositol glycan anchor biosynthesis class U protein [K05293]
